A KEGG organism pathway
Organism: Haemophilus haemolyticus (Prokaryotes > Bacteria > other Gammaproteobacteria > Haemophilus)
The steps and any description are KEGG's general ones. This genome's genes are matched to them by orthology.

Reaction sequence 1
1. L-Glutamate => L-Glutamyl 5-phosphate. ATP + L-Glutamate <=> ADP + L-Glutamyl 5-phosphate (R00239, EC 2.7.2.11). Catalysed by glutamate 5-kinase: proB (NCTC10839_00130).
2. L-Glutamyl 5-phosphate => L-Glutamate 5-semialdehyde. L-Glutamate 5-semialdehyde + Orthophosphate + NADP+ <=> L-Glutamyl 5-phosphate + NADPH + H+ (R03313, EC 1.2.1.41). Catalysed by glutamate-5-semialdehyde dehydrogenase: proA (NCTC10839_01695).
3. L-Glutamate 5-semialdehyde <=> (S)-1-Pyrroline-5-carboxylate. L-Glutamate 5-semialdehyde <=> (S)-1-Pyrroline-5-carboxylate + H2O (R03314). Non-enzymatic.
4. (S)-1-Pyrroline-5-carboxylate <=> L-Proline. L-Proline + NADP+ <=> (S)-1-Pyrroline-5-carboxylate + NADPH + H+ (R01251, EC 1.5.1.2). Catalysed by pyrroline-5-carboxylate reductase: proC (NCTC10839_00181).

Further reactions
* gamma-L-Glutamylputrescine => gamma-Glutamyl-gamma-aminobutyraldehyde. gamma-L-Glutamylputrescine + H2O + Oxygen <=> gamma-Glutamyl-gamma-aminobutyraldehyde + Ammonia + Hydrogen peroxide (R07415, EC 1.4.3.-). Catalysed by gamma-glutamylputrescine oxidase: puuB (NCTC10839_00374).
* (S)-1-Pyrroline-5-carboxylate <=> L-Proline. L-Proline + NAD+ <=> (S)-1-Pyrroline-5-carboxylate + NADH + H+ (R01248, EC 1.5.1.2). Catalysed by pyrroline-5-carboxylate reductase: proC.
* L-1-Pyrroline-3-hydroxy-5-carboxylate => Hydroxyproline. Hydroxyproline + NAD+ <=> L-1-Pyrroline-3-hydroxy-5-carboxylate + NADH + H+ (R03291, EC 1.5.1.2). Catalysed by pyrroline-5-carboxylate reductase: proC.
* L-1-Pyrroline-3-hydroxy-5-carboxylate => Hydroxyproline. Hydroxyproline + NADP+ <=> L-1-Pyrroline-3-hydroxy-5-carboxylate + NADPH + H+ (R03293, EC 1.5.1.2). Catalysed by pyrroline-5-carboxylate reductase: proC.
* L-erythro-4-Hydroxyglutamate => (4R)-4-Hydroxy-2-oxoglutarate. L-erythro-4-Hydroxyglutamate + 2-Oxoglutarate <=> (4R)-4-Hydroxy-2-oxoglutarate + L-Glutamate (R05052, EC 2.6.1.1). Catalysed by aspartate aminotransferase: aspC (NCTC10839_01603).

The pathway described above: Arginine and proline metabolism - Haemophilus haemolyticus
KEGG pathway hhz00330
Class: Metabolism > Amino acid metabolism

Modules complete in this genome
* Proline biosynthesis, glutamate => proline (M00015)
